Chloroalkane and chloroalkene degradation - Stenotrophomonas geniculata
KEGG pathway sgen00625
Organism: Stenotrophomonas geniculata (Prokaryotes > Bacteria > other Gammaproteobacteria > Stenotrophomonas)
The steps and any description are KEGG's general ones. This genome's genes are matched to them by orthology.
Class: Metabolism > Xenobiotics biodegradation and metabolism

## Reactions
- trans-3-Chloro-2-propene-1-ol => trans-3-Chloroallyl aldehyde. trans-3-Chloro-2-propene-1-ol + NAD+ <=> trans-3-Chloroallyl aldehyde + NADH + H+ (R05233, EC 1.1.1.1). Catalysed by S-(hydroxymethyl)glutathione dehydrogenase / alcohol dehydrogenase: RKE57_17660; alcohol dehydrogenase, propanol-preferring: adhP (RKE57_21285).
- cis-3-Chloro-2-propene-1-ol => cis-3-Chloroallyl aldehyde. cis-3-Chloro-2-propene-1-ol + NAD+ <=> cis-3-Chloroallyl aldehyde + NADH + H+ (R05234, EC 1.1.1.1). Catalysed by S-(hydroxymethyl)glutathione dehydrogenase / alcohol dehydrogenase: RKE57_17660; alcohol dehydrogenase, propanol-preferring: adhP.
